Metabolic network rhea_DROME of Drosophila melanogaster (Fruit fly): one group of reactions.

- factor independent urate hydroxylase: urate + O2 + H2O <=> (S)-5-hydroxyisourate + H2O2 [generic compartment 1]. Genes: Uro

Group: Oxidoreductases: acting on other nitrogenous compounds as donors (EC 1.7)
